Alternate Carbon Metabolism in Atopobium deltae DNF00019
Subsystem of EMBL GEMs Atopobium deltae DNF00019, a genome-scale metabolic model of Atopobium deltae DNF00019. It holds 41 reactions and 30 genes.
The model file names no subsystems; reactions are grouped by the subsystem or pathway that their identifiers have in BiGG, VMH, KEGG or MetaCyc, so a group may be only a fragment of its pathway.

reaction | equation | compartment | EC | gene rule | PMID
5-dehydro-D-gluconate reductase | 5-Dehydro-D-gluconate + H+ + Nicotinamide adenine dinucleotide phosphate - reduced ⇌ D-Gluconate + Nicotinamide adenine dinucleotide phosphate | cytosol | 1.1.1.69 | WP_082715515.1 | -
Alcohol dehydrogenase (butanol) | Nicotinamide adenine dinucleotide + Butanol ⇌ Butanal + H+ + Nicotinamide adenine dinucleotide - reduced | cytosol | 1.1.1, 1.1.1.- | WP_066305383.1 | -
N-acetylmannosamine 6-phosphate epimerase | N-Acetyl-D-mannosamine 6-phosphate ⇌ N-Acetyl-D-glucosamine 6-phosphate | cytosol | 5.1.3.9 | WP_066304306.1 | -
N-acetylglucosamine-6-phosphate deacetylase | N-Acetyl-D-glucosamine 6-phosphate + H2O → Acetate + D-Glucosamine 6-phosphate | cytosol | 3.5.1.25 | WP_082715588.1 | -
Glucosamine-6-phosphate deaminase | D-Glucosamine 6-phosphate + H2O → D-Fructose 6-phosphate + Ammonium | cytosol | 3.5.99.6 | WP_066304621.1 | -
D-fructose 6-phosphate phosphatase | D-Fructose 6-phosphate + H2O → D-Fructose + Phosphate | cytosol | - | WP_066306353.1 | -
Hexokinase (D-fructose:ATP) | ATP + D-Fructose → ADP + D-Fructose 6-phosphate + H+ | cytosol | 2.7.1.4 | WP_066306345.1 | -
Mannose-6-phosphate isomerase | D-Mannose 6-phosphate ⇌ D-Fructose 6-phosphate | cytosol | 5.3.1.8 | WP_066305599.1 | -
L-arabinose isomerase | L-Arabinose ⇌ L-Ribulose | cytosol | 5.3.1.4 | - | -
L-ribulokinase (L-ribulose) | ATP + L-Ribulose → ADP + H+ + L-Ribulose 5-phosphate | cytosol | 2.7.1.16 | WP_066305169.1 | -
L-ribulose-phosphate 4-epimerase | L-Ribulose 5-phosphate ⇌ D-Xylulose 5-phosphate | cytosol | 5.1.3.4 | WP_082715631.1 | -
Arginine deiminase | L-Arginine + H2O → L-Citrulline + Ammonium | cytosol | 3.5.3.6 | WP_066304523.1 | -
L-ascorbate 6-phosphate lactonase | L-ascorbate-6-phosphate + H2O → 3-keto-L-gulonate-6-phosphate + H+ | cytosol | 3.1.1.- | WP_066305526.1 | -
3-keto-L-gulonate 6-phosphate decarboxylase | 3-keto-L-gulonate-6-phosphate + H+ → CO2 + L-Xylulose 5-phosphate | cytosol | 4.1.1.85 | WP_066305517.1 | -
L-xylulose 5-phosphate 3-epimerase | L-Xylulose 5-phosphate → L-Ribulose 5-phosphate | cytosol | 5.1.3.22 | WP_066305515.1 or WP_082715631.1 | -
Fructose-1-phosphate kinase | ATP + D-Fructose 1-phosphate → ADP + D-Fructose 1,6-bisphosphate + H+ | cytosol | 2.7.1.56 | WP_066304273.1 | -
A-galactosidase (melibiose) | H2O + Melibiose → D-Galactose + D-Glucose | cytosol | 3.2.1.22 | WP_066304269.1 | -
Galactokinase | ATP + D-Galactose ⇌ ADP + Alpha-D-Galactose 1-phosphate + H+ | cytosol | 2.7.1.6 | WP_082715573.1 | -
UDPglucose--hexose-1-phosphate uridylyltransferase | Alpha-D-Galactose 1-phosphate + UDPglucose ⇌ D-Glucose 1-phosphate + UDPgalactose | cytosol | 2.7.7.12 | - | -
Phosphoglucomutase | D-Glucose 1-phosphate ⇌ D-Glucose 6-phosphate | cytosol | 5.4.2.5 | WP_066304290.1 or WP_066305084.1 | -
UDPglucose 4-epimerase | UDPglucose ⇌ UDPgalactose | cytosol | 5.1.3.2 | WP_066306371.1 | -
Hydroxypyruvate reductase (NADH) | H+ + Hydroxypyruvate + Nicotinamide adenine dinucleotide - reduced → (R)-Glycerate + Nicotinamide adenine dinucleotide | cytosol | 1.1.1.81 | WP_066304925.1 | -
B-galactosidase | H2O + Lactose → D-Galactose + D-Glucose | periplasm | 3.2.1.23 | - | -
Lactaldehyde dehydrogenase | H2O + L-Lactaldehyde + Nicotinamide adenine dinucleotide → 2 H+ + L-Lactate + Nicotinamide adenine dinucleotide - reduced | cytosol | 1.2.1.22 | WP_066305383.1 | -
2-Oxobutanoate formate lyase | 2-Oxobutanoate + Coenzyme A → Formate + Propanoyl-CoA | cytosol | 2.3.1.54 | WP_066304761.1 or (WP_066304761.1 and WP_066304825.1) or (WP_066304762.1 and WP_066304825.1) | -
Pyruvate synthase | 2-Oxobutanoate + Coenzyme A + Ferredoxin (oxidized form 4:2) ⇌ CO2 + H+ + Propanoyl-CoA + Ferredoxin (reduced form 4:2) | cytosol | - | - | -
Phosphate acetyltransferase | Phosphate + Propanoyl-CoA → Coenzyme A + Propanoyl phosphate | cytosol | 2.3.1.8 | WP_066304604.1 | -
Propionate kinase | ADP + Propanoyl phosphate ⇌ ATP + Propionate (n-C3:0) | cytosol | 2.7.2.15 | WP_066305238.1 | -
Acetate-CoA ligase (ADP-forming) | ATP + Coenzyme A + Propionate (n-C3:0) → ADP + Phosphate + Propanoyl-CoA | cytosol | 6.2.1.13 | - | -
Phosphomannomutase | D-Mannose 1-phosphate ⇌ D-Mannose 6-phosphate | cytosol | 5.4.2.8 | WP_066306182.1 | -
Mannose 6-phosphate phosphatase | H2O + D-Mannose 6-phosphate → D-Mannose + Phosphate | cytosol | - | WP_066306353.1 | -
Hexokinase (D-mannose:ATP) | ATP + D-Mannose → ADP + H+ + D-Mannose 6-phosphate | cytosol | 2.7.1.7 | - | -
Phosphopentomutase 2 (deoxyribose) | 2-Deoxy-D-ribose 1-phosphate ⇌ 2-Deoxy-D-ribose 5-phosphate | cytosol | 5.4.2.7 | - | -
Deoxyribose-phosphate aldolase | 2-Deoxy-D-ribose 5-phosphate → Acetaldehyde + Glyceraldehyde 3-phosphate | cytosol | 4.1.2.4 | WP_066305062.1 | -
Xylose isomerase | D-Xylose ⇌ D-Xylulose | cytosol | 5.3.1.5 | - | -
Xylulokinase | ATP + D-Xylulose → ADP + H+ + D-Xylulose 5-phosphate | cytosol | 2.7.1.17 | WP_066305169.1 | -
Glycerol-3-phosphate dehydrogenase (NADP) | Glycerol 3-phosphate + Nicotinamide adenine dinucleotide phosphate ⇌ Dihydroxyacetone phosphate + H+ + Nicotinamide adenine dinucleotide phosphate - reduced | cytosol | 1.1.1.94 | WP_082715642.1 | -
Glycerol-3-phosphatase | Glycerol 3-phosphate + H2O → Glycerol + Phosphate | cytosol | 3.1.3.21 | WP_066306353.1 | -
Glycerol kinase | ATP + Glycerol → ADP + Glycerol 3-phosphate + H+ | cytosol | 2.7.1.30 | WP_082715551.1 | -
Ribose 5-phosphate phosphatase | H2O + Alpha-D-Ribose 5-phosphate → Phosphate + D-Ribose | cytosol | - | WP_066306353.1 | -
Ribokinase | ATP + D-Ribose → ADP + H+ + Alpha-D-Ribose 5-phosphate | cytosol | 2.7.1.15 | - | -